Phospholipid metabolism in Nonomuraea aridisoli

Class: Lipid metabolism. Proteins placed by automatic annotation (unreviewed entries).

Member: phosphate acyltransferase (EC 2.3.1.274). Genes: plsX (C1J01_10080, A0A2W2FZR8)
  a fatty acyl-[ACP] + phosphate = an acyl phosphate + holo-[ACP] [RHEA:42292]
Other members. Genes: pgsA (C1J01_36355, A0A2W2DEG3), C1J01_03025 (A0A2W2F3D5)
